L-isoleucine biosynthesis in Candidatus Frankia alpina

Class: Amino-acid biosynthesis. Proteins placed by automatic annotation (unreviewed entries).

Sub-pathway: 2-oxobutanoate from pyruvate
Step 1 of 3: (R)-citramalate synthase (EC 2.3.3.21). Genes: E7Y31_09155 (A0A4S5EQZ1)
  pyruvate + acetyl-CoA + H2O = (3R)-citramalate + CoA + H(+) [RHEA:19045]

Sub-pathway: L-isoleucine from 2-oxobutanoate
Step 1 of 4: acetolactate synthase (EC 2.2.1.6). Genes: E7Y31_02295 (A0A4S5EU12), ilvN (E7Y31_02290, A0A4S5EV43)
  2 pyruvate + H(+) = (2S)-2-acetolactate + CO2 [RHEA:25249]
Step 2 of 4: ketol-acid reductoisomerase (NADP(+)) (EC 1.1.1.86); ketol-acid reductoisomerase [NAD(P)(+)] (EC 1.1.1.383). Genes: ilvC (E7Y31_02285, A0A4V3Z822)
  (2R)-2,3-dihydroxy-3-methylbutanoate + NADP(+) = (2S)-2-acetolactate + NADPH + H(+) [RHEA:22068]
  (2R,3R)-2,3-dihydroxy-3-methylpentanoate + NADP(+) = (S)-2-ethyl-2-hydroxy-3-oxobutanoate + NADPH + H(+) [RHEA:13493]
Step 3 of 4: dihydroxy-acid dehydratase (EC 4.2.1.9). Genes: ilvD (E7Y31_00485, A0A4V3Z819)
  (2R,3R)-2,3-dihydroxy-3-methylpentanoate = (S)-3-methyl-2-oxopentanoate + H2O [RHEA:27694]
  (2R)-2,3-dihydroxy-3-methylbutanoate = 3-methyl-2-oxobutanoate + H2O [RHEA:24809]
Step 4 of 4: branched-chain-amino-acid transaminase (EC 2.6.1.42). Genes: ilvE (E7Y31_02260, A0A4S5EUJ0)
  L-isoleucine + 2-oxoglutarate = (S)-3-methyl-2-oxopentanoate + L-glutamate [RHEA:24801]
  L-valine + 2-oxoglutarate = 3-methyl-2-oxobutanoate + L-glutamate [RHEA:24813]
  L-leucine + 2-oxoglutarate = 4-methyl-2-oxopentanoate + L-glutamate [RHEA:18321]
